Organism: Scopus umbretta. Proteins placed by automatic annotation (unreviewed entries).

Sub-pathway: L-arginine from L-ornithine and carbamoyl phosphate
Step 2 of 3: argininosuccinate synthase (EC 6.3.4.5). Genes: Ass1 (SCOUMB_R01422, A0A7L4HFM5)
  L-citrulline + L-aspartate + ATP = 2-(N(omega)-L-arginino)succinate + AMP + diphosphate + H(+) [RHEA:10932]

Pathway: L-arginine biosynthesis (amino-acid biosynthesis) in Scopus umbretta.
